AGORA2 Intestinimonas butyriciproducens AF211: Fatty acid synthesis
Organism: Intestinimonas butyriciproducens AF211
105 reactions and 22 genes.
Reactions are grouped by the subsystem they have in other AGORA2 strains.

1. 3-oxoacyl-[acyl-carrier-protein] synthase (n-C10:0), EC 2.3.1.41
   proton + Malonyl-[acyl-carrier protein] + Octanoyl-ACP (n-C8:0ACP) → 3-Oxodecanoyl-[acyl-carrier protein] + acyl carrier protein + Carbon dioxide  (cytoplasm)
   Genes: IB211_RS10935 and IB211_RS10955
   MetaNetX MNXR81380

2. 3-oxoacyl-[acyl-carrier-protein] reductase (n-C10:0), EC 1.1.1.100
   3-Oxodecanoyl-[acyl-carrier protein] + proton + Nicotinamide adenine dinucleotide phosphate - reduced ⇌ (R)-3-Hydroxydecanoyl-[acyl-carrier protein] + Nicotinamide adenine dinucleotide phosphate  (cytoplasm)
   Genes: IB211_RS10940 or IB211_RS11780 or IB211_RS06755 or IB211_RS01310 or IB211_RS02090
   MetaNetX MNXR68183

3. 10-methyl-undecanoyl-ACPmalonyl-[acyl-carrier-protein] C-acyltransferase (decarboxylating), EC 2.3.1.41
   10-methyl-undecanoyl-ACP + proton + Malonyl-[acyl-carrier protein] → 12-methyl-3-oxo-tridecanoyl-ACP + acyl carrier protein + Carbon dioxide  (cytoplasm)
   Genes: IB211_RS10955 and IB211_RS10935
   MetaNetX MNXR47572

4. 12-methyl-3-oxo-tridecanoyl-ACPNADP+ oxidoreductase, EC 1.1.1.100
   12-methyl-3-oxo-tridecanoyl-ACP + proton + Nicotinamide adenine dinucleotide phosphate - reduced ⇌ 12-methyl-3-hydroxy-tridecanoyl-ACP + Nicotinamide adenine dinucleotide phosphate  (cytoplasm)
   Genes: IB211_RS02090 or IB211_RS01310 or IB211_RS10940 or IB211_RS11780 or IB211_RS06755
   MetaNetX MNXR27700

5. 3-oxoacyl-[acyl-carrier-protein] synthase (n-C12:0), EC 2.3.1.41
   Decanoyl-ACP (n-C10:0ACP) + proton + Malonyl-[acyl-carrier protein] → 3-Oxododecanoyl-[acyl-carrier protein] + acyl carrier protein + Carbon dioxide  (cytoplasm)
   Genes: IB211_RS10955 and IB211_RS10935
   MetaNetX MNXR81381

6. 3-oxoacyl-[acyl-carrier-protein] reductase (n-C12:0), EC 1.1.1.100
   3-Oxododecanoyl-[acyl-carrier protein] + proton + Nicotinamide adenine dinucleotide phosphate - reduced ⇌ (R)-3-Hydroxydodecanoyl-[acyl-carrier protein] + Nicotinamide adenine dinucleotide phosphate  (cytoplasm)
   Genes: IB211_RS11780 or IB211_RS06755 or IB211_RS10940 or IB211_RS02090 or IB211_RS01310
   MetaNetX MNXR68184

7. 12-methyl-tridecanoyl-ACPmalonyl-[acyl-carrier-protein] C-acyltransferase (decarboxylating), EC 2.3.1.41
   12-methyl-tridecanoyl-ACP + proton + Malonyl-[acyl-carrier protein] → 14-methyl-3-oxo-pentadecanoyl-ACP + acyl carrier protein + Carbon dioxide  (cytoplasm)
   Genes: IB211_RS10935 and IB211_RS10955
   MetaNetX MNXR47573

8. 14-methyl-3-oxo-pentadecanoyl-ACPNADP+ oxidoreductase, EC 1.1.1.100
   14-methyl-3-oxo-pentadecanoyl-ACP + proton + Nicotinamide adenine dinucleotide phosphate - reduced ⇌ 14-methyl-3-hydroxy-pentadecanoyl-ACP + Nicotinamide adenine dinucleotide phosphate  (cytoplasm)
   Genes: IB211_RS11780 or IB211_RS06755 or IB211_RS10940 or IB211_RS01310 or IB211_RS02090
   MetaNetX MNXR27704

9. 3-oxoacyl-[acyl-carrier-protein] synthase (n-C14:0), EC 2.3.1.41
   Dodecanoyl-ACP (n-C12:0ACP) + proton + Malonyl-[acyl-carrier protein] → 3-Oxotetradecanoyl-[acyl-carrier protein] + acyl carrier protein + Carbon dioxide  (cytoplasm)
   Genes: IB211_RS10935 and IB211_RS10955
   MetaNetX MNXR81382

10. 3-oxoacyl-[acyl-carrier-protein] reductase (n-C14:0), EC 1.1.1.100
   3-Oxotetradecanoyl-[acyl-carrier protein] + proton + Nicotinamide adenine dinucleotide phosphate - reduced ⇌ (R)-3-Hydroxytetradecanoyl-[acyl-carrier protein] + Nicotinamide adenine dinucleotide phosphate  (cytoplasm)
   Genes: IB211_RS11780 or IB211_RS06755 or IB211_RS10940 or IB211_RS01310 or IB211_RS02090
   MetaNetX MNXR68185

11. 3-oxoacyl-[acyl-carrier-protein] synthase (n-C16:0), EC 2.3.1.41
   proton + Malonyl-[acyl-carrier protein] + Myristoyl-ACP (n-C14:0ACP) → 3-Oxohexadecanoyl-[acyl-carrier protein] + acyl carrier protein + Carbon dioxide  (cytoplasm)
   Genes: IB211_RS10955 and IB211_RS10935
   MetaNetX MNXR81383

12. 3-oxoacyl-[acyl-carrier-protein] reductase (n-C16:0), EC 1.1.1.100
   3-Oxohexadecanoyl-[acyl-carrier protein] + proton + Nicotinamide adenine dinucleotide phosphate - reduced ⇌ R-3-hydroxypalmitoyl-[acyl-carrier protein] + Nicotinamide adenine dinucleotide phosphate  (cytoplasm)
   Genes: IB211_RS01310 or IB211_RS02090 or IB211_RS10940 or IB211_RS06755 or IB211_RS11780
   MetaNetX MNXR68186

13. 3-oxoacyl-[acyl-carrier-protein] synthase (n-C18:0), EC 2.3.1.41
   proton + Malonyl-[acyl-carrier protein] + Palmitoyl-ACP (n-C16:0ACP) → 3-Oxooctadecanoyl-[acyl-carrier protein] + acyl carrier protein + Carbon dioxide  (cytoplasm)
   Genes: IB211_RS10935 and IB211_RS10955
   MetaNetX MNXR79893

14. 3-oxoacyl-[acyl-carrier-protein] reductase (n-C18:0), EC 1.1.1.100
   3-Oxooctadecanoyl-[acyl-carrier protein] + proton + Nicotinamide adenine dinucleotide phosphate - reduced ⇌ (R)-3-Hydroxyoctadecanoyl-[acyl-carrier protein] + Nicotinamide adenine dinucleotide phosphate  (cytoplasm)
   Genes: IB211_RS01310 or IB211_RS02090 or IB211_RS11780 or IB211_RS06755 or IB211_RS10940
   MetaNetX MNXR27735

15. 2-methylpropionyl-ACPmalonyl-[acyl-carrier-protein] C-acyltransferase (decarboxylating), EC 2.3.1.41
   2-methylpropionyl-ACP,isobutyryl-ACP + proton + Malonyl-[acyl-carrier protein] → 4-methyl-3-oxo-pentanoyl-ACP + acyl carrier protein + Carbon dioxide  (cytoplasm)
   Genes: IB211_RS10955 and IB211_RS10935
   MetaNetX MNXR47568

16. 4-methyl-3-oxo-pentanoyl-ACPNADP+ oxidoreductase, EC 1.1.1.100
   4-methyl-3-oxo-pentanoyl-ACP + proton + Nicotinamide adenine dinucleotide phosphate - reduced ⇌ 4-methyl-3-hydroxy-pentanoyl-ACP + Nicotinamide adenine dinucleotide phosphate  (cytoplasm)
   Genes: IB211_RS06755 or IB211_RS11780 or IB211_RS10940 or IB211_RS01310 or IB211_RS02090
   MetaNetX MNXR27684

17. 3-methylbutanoyl-ACPmalonyl-[acyl-carrier-protein] C-acyltransferase (decarboxylating), EC 2.3.1.41
   3-methylbutanoyl-ACP,isovaleryl-ACP + proton + Malonyl-[acyl-carrier protein] → 5-methyl-3-oxo-hexanoyl-ACP + acyl carrier protein + Carbon dioxide  (cytoplasm)
   Genes: IB211_RS10935 and IB211_RS10955
   MetaNetX MNXR47561

18. 5-methyl-3-oxo-hexanoyl-ACPNADP+ oxidoreductase, EC 1.1.1.100
   5-methyl-3-oxo-hexanoyl-ACP + proton + Nicotinamide adenine dinucleotide phosphate - reduced ⇌ 5-methyl-3-hydroxy-hexanoyl-ACP + Nicotinamide adenine dinucleotide phosphate  (cytoplasm)
   Genes: IB211_RS10940 or IB211_RS11780 or IB211_RS06755 or IB211_RS01310 or IB211_RS02090
   MetaNetX MNXR27659

19. 5-methyl-3-hydroxy-hexanoyl-ACP hydro-lyase, EC 4.2.1.59
   5-methyl-3-hydroxy-hexanoyl-ACP → 5-methyl-trans-hex-2-enoyl-ACP + Water  (cytoplasm)
   MetaNetX MNXR27660

20. 5-methyl-trans-hex-2-enoyl-ACPNAD+ oxidoreductase (A-specific), EC 1.3.1.9
   5-methyl-trans-hex-2-enoyl-ACP + proton + Nicotinamide adenine dinucleotide - reduced → 5-methyl-hexanoyl-ACP + Nicotinamide adenine dinucleotide  (cytoplasm)
   MetaNetX MNXR27713

21. 5-methyl-hexanoyl-ACPmalonyl-[acyl-carrier-protein] C-acyltransferase (decarboxylating), EC 2.3.1.41
   5-methyl-hexanoyl-ACP + proton + Malonyl-[acyl-carrier protein] → 7-methyl-3-oxo-octanoyl-ACP + acyl carrier protein + Carbon dioxide  (cytoplasm)
   Genes: IB211_RS10935 and IB211_RS10955
   MetaNetX MNXR47562

22. 7-methyl-3-oxo-octanoyl-ACPNADP+ oxidoreductase, EC 1.1.1.100
   7-methyl-3-oxo-octanoyl-ACP + proton + Nicotinamide adenine dinucleotide phosphate - reduced ⇌ 7-methyl-3-hydroxy-octanoyl-ACP + Nicotinamide adenine dinucleotide phosphate  (cytoplasm)
   Genes: IB211_RS02090 or IB211_RS01310 or IB211_RS10940 or IB211_RS11780 or IB211_RS06755
   MetaNetX MNXR27663

23. 7-methyl-3-hydroxy-octanoyl-ACP hydro-lyase, EC 4.2.1.59
   7-methyl-3-hydroxy-octanoyl-ACP → 7-methyl-trans-oct-2-enoyl-ACP + Water  (cytoplasm)
   MetaNetX MNXR27664

24. 7-methyl-trans-oct-2-enoyl-ACPNAD+ oxidoreductase (A-specific), EC 1.3.1.9
   7-methyl-trans-oct-2-enoyl-ACP + proton + Nicotinamide adenine dinucleotide - reduced → 7-methyl-octanoyl-ACP + Nicotinamide adenine dinucleotide  (cytoplasm)
   MetaNetX MNXR27714

25. 7-methyl-octanoyl-ACPmalonyl-[acyl-carrier-protein] C-acyltransferase (decarboxylating), EC 2.3.1.41
   7-methyl-octanoyl-ACP + proton + Malonyl-[acyl-carrier protein] → 9-methyl-3-oxo-decanoyl-ACP + acyl carrier protein + Carbon dioxide  (cytoplasm)
   Genes: IB211_RS10955 and IB211_RS10935
   MetaNetX MNXR47563

26. 9-methyl-3-oxo-decanoyl-ACPNADP+ oxidoreductase, EC 1.1.1.100
   9-methyl-3-oxo-decanoyl-ACP + proton + Nicotinamide adenine dinucleotide phosphate - reduced ⇌ 9-methyl-3-hydroxy-decanoyl-ACP + Nicotinamide adenine dinucleotide phosphate  (cytoplasm)
   Genes: IB211_RS06755 or IB211_RS11780 or IB211_RS10940 or IB211_RS02090 or IB211_RS01310
   MetaNetX MNXR27667

27. 9-methyl-3-hydroxy-decanoyl-ACP hydro-lyase, EC 4.2.1.59
   9-methyl-3-hydroxy-decanoyl-ACP → 9-methyl-trans-dec-2-enoyl-ACP + Water  (cytoplasm)
   MetaNetX MNXR27668

28. 9-methyl-trans-dec-2-enoyl-ACPNAD+ oxidoreductase (A-specific), EC 1.3.1.9
   9-methyl-trans-dec-2-enoyl-ACP + proton + Nicotinamide adenine dinucleotide - reduced → 9-methyl-decanoyl-ACP + Nicotinamide adenine dinucleotide  (cytoplasm)
   MetaNetX MNXR27715

29. 9-methyl-decanoyl-ACPmalonyl-[acyl-carrier-protein] C-acyltransferase (decarboxylating), EC 2.3.1.41
   9-methyl-decanoyl-ACP + proton + Malonyl-[acyl-carrier protein] → 11-methyl-3-oxo-dodecanoyl-ACP + acyl carrier protein + Carbon dioxide  (cytoplasm)
   Genes: IB211_RS10935 and IB211_RS10955
   MetaNetX MNXR47564

30. 11-methyl-3-oxo-dodecanoyl-ACPNADP+ oxidoreductase, EC 1.1.1.100
   11-methyl-3-oxo-dodecanoyl-ACP + proton + Nicotinamide adenine dinucleotide phosphate - reduced ⇌ 11-methyl-3-hydroxy-dodecanoyl-ACP + Nicotinamide adenine dinucleotide phosphate  (cytoplasm)
   Genes: IB211_RS11780 or IB211_RS06755 or IB211_RS10940 or IB211_RS01310 or IB211_RS02090
   MetaNetX MNXR27671

31. 11-methyl-3-hydroxy-dodecanoyl-ACP hydro-lyase, EC 4.2.1.59
   11-methyl-3-hydroxy-dodecanoyl-ACP → 11-methyl-trans-dodec-2-enoyl-ACP + Water  (cytoplasm)
   MetaNetX MNXR27672

32. 11-methyl-trans-dodec-2-enoyl-ACPNAD+ oxidoreductase (A-specific), EC 1.3.1.9
   11-methyl-trans-dodec-2-enoyl-ACP + proton + Nicotinamide adenine dinucleotide - reduced → 11-methyl-dodecanoyl-ACP + Nicotinamide adenine dinucleotide  (cytoplasm)
   MetaNetX MNXR27716

33. 11-methyl-dodecanoyl-ACPmalonyl-[acyl-carrier-protein] C-acyltransferase (decarboxylating), EC 2.3.1.41
   11-methyl-dodecanoyl-ACP + proton + Malonyl-[acyl-carrier protein] → 13-methyl-3-oxo-tetra-decanoyl-ACP + acyl carrier protein + Carbon dioxide  (cytoplasm)
   Genes: IB211_RS10955 and IB211_RS10935
   MetaNetX MNXR47565

34. 13-methyl-3-oxo-tetra-decanoyl-ACPNADP+ oxidoreductase, EC 1.1.1.100
   13-methyl-3-oxo-tetra-decanoyl-ACP + proton + Nicotinamide adenine dinucleotide phosphate - reduced ⇌ 13-methyl-3-hydroxy-tetra-decanoyl-ACP + Nicotinamide adenine dinucleotide phosphate  (cytoplasm)
   Genes: IB211_RS02090 or IB211_RS01310 or IB211_RS11780 or IB211_RS06755 or IB211_RS10940
   MetaNetX MNXR27675

35. 13-methyl-3-hydroxy-tetra-decanoyl-ACP hydro-lyase, EC 4.2.1.59
   13-methyl-3-hydroxy-tetra-decanoyl-ACP → 13-methyl-trans-tetra-dec-2-enoyl-ACP + Water  (cytoplasm)
   MetaNetX MNXR27676

36. 13-methyl-trans-tetra-dec-2-enoyl-ACPNAD+ oxidoreductase (A-specific), EC 1.3.1.9
   13-methyl-trans-tetra-dec-2-enoyl-ACP + proton + Nicotinamide adenine dinucleotide - reduced → 13-methyl-tetra-decanoyl-ACP + Nicotinamide adenine dinucleotide  (cytoplasm)
   MetaNetX MNXR27717

37. 13-methyl-tetra-decanoyl-ACPmalonyl-[acyl-carrier-protein] C-acyltransferase (decarboxylating), EC 2.3.1.41
   13-methyl-tetra-decanoyl-ACP + proton + Malonyl-[acyl-carrier protein] → 15-methyl-3-oxo-hexa-decanoyl-ACP + acyl carrier protein + Carbon dioxide  (cytoplasm)
   Genes: IB211_RS10935 and IB211_RS10955
   MetaNetX MNXR47566

38. 15-methyl-3-oxo-hexa-decanoyl-ACPNADP+ oxidoreductase, EC 1.1.1.100
   15-methyl-3-oxo-hexa-decanoyl-ACP + proton + Nicotinamide adenine dinucleotide phosphate - reduced ⇌ 15-methyl-3-hydroxy-hexa-decanoyl-ACP + Nicotinamide adenine dinucleotide phosphate  (cytoplasm)
   Genes: IB211_RS02090 or IB211_RS01310 or IB211_RS10940 or IB211_RS06755 or IB211_RS11780
   MetaNetX MNXR27679

39. 15-methyl-3-hydroxy-hexa-decanoyl-ACP hydro-lyase, EC 4.2.1.59
   15-methyl-3-hydroxy-hexa-decanoyl-ACP → 15-methyl-trans-hexa-dec-2-enoyl-ACP + Water  (cytoplasm)
   MetaNetX MNXR27680

40. 15-methyl-trans-hexa-dec-2-enoyl-ACPNAD+ oxidoreductase (A-specific), EC 1.3.1.9
   15-methyl-trans-hexa-dec-2-enoyl-ACP + proton + Nicotinamide adenine dinucleotide - reduced → 15-methyl-hexa-decanoyl-ACP + Nicotinamide adenine dinucleotide  (cytoplasm)
   MetaNetX MNXR27718

41. 4-methyl-3-oxo-hexanoyl-ACPmalonyl-[acyl-carrier-protein] C-acyltransferase (decarboxylating), EC 2.3.1.41
   2-methylbutanoyl-ACP,2-methylbutyryl-ACP + proton + Malonyl-[acyl-carrier protein] → 4-methyl-3-oxo-hexanoyl-ACP + acyl carrier protein + Carbon dioxide  (cytoplasm)
   Genes: IB211_RS10955 and IB211_RS10935
   MetaNetX MNXR47554

42. 4-methyl-3-oxo-hexanoyl-ACPNADP+ oxidoreductase, EC 1.1.1.100
   4-methyl-3-oxo-hexanoyl-ACP + proton + Nicotinamide adenine dinucleotide phosphate - reduced ⇌ 4-methyl-3-hydroxy-hexanoyl-ACP + Nicotinamide adenine dinucleotide phosphate  (cytoplasm)
   Genes: IB211_RS06755 or IB211_RS11780 or IB211_RS10940 or IB211_RS02090 or IB211_RS01310
   MetaNetX MNXR27634

43. 4-methyl-3-hydroxy-hexanoyl-ACP hydro-lyase, EC 4.2.1.59
   4-methyl-3-hydroxy-hexanoyl-ACP → 4-methyl-trans-hex-2-enoyl-ACP + Water  (cytoplasm)
   MetaNetX MNXR27635

44. 4-methyl-trans-hex-2-enoyl-ACPNAD+ oxidoreductase (A-specific), EC 1.3.1.9
   4-methyl-trans-hex-2-enoyl-ACP + proton + Nicotinamide adenine dinucleotide - reduced → 4-methyl-hexanoyl-ACP + Nicotinamide adenine dinucleotide  (cytoplasm)
   MetaNetX MNXR27707

45. 4-methyl-hexanoyl-ACPmalonyl-[acyl-carrier-protein] C-acyltransferase (decarboxylating), EC 2.3.1.41
   4-methyl-hexanoyl-ACP + proton + Malonyl-[acyl-carrier protein] → 6-methyl-3-oxo-octanoyl-ACP + acyl carrier protein + Carbon dioxide  (cytoplasm)
   Genes: IB211_RS10955 and IB211_RS10935
   MetaNetX MNXR47555

46. 6-methyl-3-oxo-octanoyl-ACPNADP+ oxidoreductase, EC 1.1.1.100
   6-methyl-3-oxo-octanoyl-ACP + proton + Nicotinamide adenine dinucleotide phosphate - reduced ⇌ 6-methyl-3-hydroxy-octanoyl-ACP + Nicotinamide adenine dinucleotide phosphate  (cytoplasm)
   Genes: IB211_RS02090 or IB211_RS01310 or IB211_RS06755 or IB211_RS11780 or IB211_RS10940
   MetaNetX MNXR27638

47. 6-methyl-3-hydroxy-octanoyl-ACP hydro-lyase, EC 4.2.1.59
   6-methyl-3-hydroxy-octanoyl-ACP → 6-methyl-trans-oct-2-enoyl-ACP + Water  (cytoplasm)
   MetaNetX MNXR27639

48. 6-methyl-trans-oct-2-enoyl-ACPNAD+ oxidoreductase (A-specific), EC 1.3.1.9
   6-methyl-trans-oct-2-enoyl-ACP + proton + Nicotinamide adenine dinucleotide - reduced → 6-methyl-octanoyl-ACP + Nicotinamide adenine dinucleotide  (cytoplasm)
   MetaNetX MNXR27708

49. 6-methyl-octanoyl-ACPmalonyl-[acyl-carrier-protein] C-acyltransferase (decarboxylating), EC 2.3.1.41
   6-methyl-octanoyl-ACP + proton + Malonyl-[acyl-carrier protein] → 8-methyl-3-oxo-decanoyl-ACP + acyl carrier protein + Carbon dioxide  (cytoplasm)
   Genes: IB211_RS10935 and IB211_RS10955
   MetaNetX MNXR47556

50. 8-methyl-3-oxo-decanoyl-ACPNADP+ oxidoreductase, EC 1.1.1.100
   8-methyl-3-oxo-decanoyl-ACP + proton + Nicotinamide adenine dinucleotide phosphate - reduced ⇌ 8-methyl-3-hydroxy-decanoyl-ACP + Nicotinamide adenine dinucleotide phosphate  (cytoplasm)
   Genes: IB211_RS01310 or IB211_RS02090 or IB211_RS10940 or IB211_RS06755 or IB211_RS11780
   MetaNetX MNXR27642

51. 8-methyl-3-hydroxy-decanoyl-ACP hydro-lyase, EC 4.2.1.59
   8-methyl-3-hydroxy-decanoyl-ACP → 8-methyl-trans-dec-2-enoyl-ACP + Water  (cytoplasm)
   MetaNetX MNXR27643

52. 8-methyl-trans-dec-2-enoyl-ACPNAD+ oxidoreductase (A-specific), EC 1.3.1.9
   8-methyl-trans-dec-2-enoyl-ACP + proton + Nicotinamide adenine dinucleotide - reduced → 8-methyl-decanoyl-ACP + Nicotinamide adenine dinucleotide  (cytoplasm)
   MetaNetX MNXR27709

53. 8-methyl-decanoyl-ACPmalonyl-[acyl-carrier-protein] C-acyltransferase (decarboxylating), EC 2.3.1.41
   8-methyl-decanoyl-ACP + proton + Malonyl-[acyl-carrier protein] → 10-methyl-3-oxo-dodecanoyl-ACP + acyl carrier protein + Carbon dioxide  (cytoplasm)
   Genes: IB211_RS10935 and IB211_RS10955
   MetaNetX MNXR47557

54. 10-methyl-3-oxo-dodecanoyl-ACPNADP+ oxidoreductase, EC 1.1.1.100
   10-methyl-3-oxo-dodecanoyl-ACP + proton + Nicotinamide adenine dinucleotide phosphate - reduced ⇌ 10-methyl-3-hydroxy-dodecanoyl-ACP + Nicotinamide adenine dinucleotide phosphate  (cytoplasm)
   Genes: IB211_RS06755 or IB211_RS11780 or IB211_RS10940 or IB211_RS02090 or IB211_RS01310
   MetaNetX MNXR27646

55. 10-methyl-3-hydroxy-dodecanoyl-ACP hydro-lyase, EC 4.2.1.59
   10-methyl-3-hydroxy-dodecanoyl-ACP → 10-methyl-trans-dodec-2-enoyl-ACP + Water  (cytoplasm)
   MetaNetX MNXR27647

56. 10-methyl-trans-dodec-2-enoyl-ACPNAD+ oxidoreductase (A-specific), EC 1.3.1.9
   10-methyl-trans-dodec-2-enoyl-ACP + proton + Nicotinamide adenine dinucleotide - reduced → 10-methyl-dodecanoyl-ACP + Nicotinamide adenine dinucleotide  (cytoplasm)
   MetaNetX MNXR27710

57. 10-methyl-dodecanoyl-ACPmalonyl-[acyl-carrier-protein] C-acyltransferase (decarboxylating), EC 2.3.1.41
   10-methyl-dodecanoyl-ACP + proton + Malonyl-[acyl-carrier protein] → 12-methyl-3-oxo-tetra-decanoyl-ACP + acyl carrier protein + Carbon dioxide  (cytoplasm)
   Genes: IB211_RS10955 and IB211_RS10935
   MetaNetX MNXR47558

58. 12-methyl-3-oxo-tetra-decanoyl-ACPNADP+ oxidoreductase, EC 1.1.1.100
   12-methyl-3-oxo-tetra-decanoyl-ACP + proton + Nicotinamide adenine dinucleotide phosphate - reduced ⇌ 12-methyl-3-hydroxy-tetra-decanoyl-ACP + Nicotinamide adenine dinucleotide phosphate  (cytoplasm)
   Genes: IB211_RS01310 or IB211_RS02090 or IB211_RS10940 or IB211_RS11780 or IB211_RS06755
   MetaNetX MNXR27650

59. 12-methyl-3-hydroxy-tetra-decanoyl-ACP hydro-lyase, EC 4.2.1.59
   12-methyl-3-hydroxy-tetra-decanoyl-ACP → 12-methyl-trans-tetra-dec-2-enoyl-ACP + Water  (cytoplasm)
   MetaNetX MNXR27651

60. 12-methyl-trans-tetra-dec-2-enoyl-ACPNAD+ oxidoreductase (A-specific), EC 1.3.1.9
   12-methyl-trans-tetra-dec-2-enoyl-ACP + proton + Nicotinamide adenine dinucleotide - reduced → 12-methyl-tetra-decanoyl-ACP + Nicotinamide adenine dinucleotide  (cytoplasm)
   MetaNetX MNXR27711

61. 12-methyl-tetra-decanoyl-ACPmalonyl-[acyl-carrier-protein] C-acyltransferase (decarboxylating), EC 2.3.1.41
   12-methyl-tetra-decanoyl-ACP + proton + Malonyl-[acyl-carrier protein] → 14-methyl-3-oxo-hexa-decanoyl-ACP + acyl carrier protein + Carbon dioxide  (cytoplasm)
   Genes: IB211_RS10955 and IB211_RS10935
   MetaNetX MNXR47559

62. 14-methyl-3-oxo-hexa-decanoyl-ACPNADP+ oxidoreductase, EC 1.1.1.100
   14-methyl-3-oxo-hexa-decanoyl-ACP + proton + Nicotinamide adenine dinucleotide phosphate - reduced ⇌ 14-methyl-3-hydroxy-hexa-decanoyl-ACP + Nicotinamide adenine dinucleotide phosphate  (cytoplasm)
   Genes: IB211_RS01310 or IB211_RS02090 or IB211_RS06755 or IB211_RS11780 or IB211_RS10940
   MetaNetX MNXR27654

63. 14-methyl-3-hydroxy-hexa-decanoyl-ACP hydro-lyase, EC 4.2.1.59
   14-methyl-3-hydroxy-hexa-decanoyl-ACP → 14-methyl-trans-hexa-dec-2-enoyl-ACP + Water  (cytoplasm)
   MetaNetX MNXR27655

64. 14-methyl-trans-hexa-dec-2-enoyl-ACPNAD+ oxidoreductase (A-specific), EC 1.3.1.9
   14-methyl-trans-hexa-dec-2-enoyl-ACP + proton + Nicotinamide adenine dinucleotide - reduced → 14-methyl-hexa-decanoyl-ACP + Nicotinamide adenine dinucleotide  (cytoplasm)
   MetaNetX MNXR27712

65. 4-methyl-pentanoyl-ACPmalonyl-[acyl-carrier-protein] C-acyltransferase (decarboxylating), EC 2.3.1.41
   4-methyl-pentanoyl-ACP + proton + Malonyl-[acyl-carrier protein] → 6-methyl-3-oxo-heptanoyl-ACP + acyl carrier protein + Carbon dioxide  (cytoplasm)
   Genes: IB211_RS10955 and IB211_RS10935
   MetaNetX MNXR47569

66. 6-methyl-3-oxo-heptanoyl-ACPNADP+ oxidoreductase, EC 1.1.1.100
   6-methyl-3-oxo-heptanoyl-ACP + proton + Nicotinamide adenine dinucleotide phosphate - reduced ⇌ 6-methyl-3-hydroxy-heptanoyl-ACP + Nicotinamide adenine dinucleotide phosphate  (cytoplasm)
   Genes: IB211_RS02090 or IB211_RS01310 or IB211_RS11780 or IB211_RS06755 or IB211_RS10940
   MetaNetX MNXR27688

67. 3-oxoacyl-[acyl-carrier-protein] synthase (n-C6:0), EC 2.3.1.41
   Butyryl-ACP (n-C4:0ACP) + proton + Malonyl-[acyl-carrier protein] → 3-Oxohexanoyl-[acyl-carrier protein] + acyl carrier protein + Carbon dioxide  (cytoplasm)
   Genes: IB211_RS10935 and IB211_RS10955
   MetaNetX MNXR81385

68. 3-oxoacyl-[acyl-carrier-protein] reductase (n-C6:0), EC 1.1.1.100
   3-Oxohexanoyl-[acyl-carrier protein] + proton + Nicotinamide adenine dinucleotide phosphate - reduced ⇌ (R)-3-Hydroxyhexanoyl-[acyl-carrier protein] + Nicotinamide adenine dinucleotide phosphate  (cytoplasm)
   Genes: IB211_RS02090 or IB211_RS01310 or IB211_RS11780 or IB211_RS06755 or IB211_RS10940
   MetaNetX MNXR68190

69. 6-methyl-heptanoyl-ACPmalonyl-[acyl-carrier-protein] C-acyltransferase (decarboxylating), EC 2.3.1.41
   6-methyl-heptanoyl-ACP + proton + Malonyl-[acyl-carrier protein] → 8-methyl-3-oxo-nonanoyl-ACP + acyl carrier protein + Carbon dioxide  (cytoplasm)
   Genes: IB211_RS10935 and IB211_RS10955
   MetaNetX MNXR47570

70. 8-methyl-3-oxo-nonanoyl-ACPNADP+ oxidoreductase, EC 1.1.1.100
   8-methyl-3-oxo-nonanoyl-ACP + proton + Nicotinamide adenine dinucleotide phosphate - reduced ⇌ 8-methyl-3-hydroxy-nonanoyl-ACP + Nicotinamide adenine dinucleotide phosphate  (cytoplasm)
   Genes: IB211_RS11780 or IB211_RS06755 or IB211_RS10940 or IB211_RS01310 or IB211_RS02090
   MetaNetX MNXR27692

71. 3-oxoacyl-[acyl-carrier-protein] synthase (n-C8:0), EC 2.3.1.41
   proton + Hexanoyl-ACP (n-C6:0ACP) + Malonyl-[acyl-carrier protein] → 3-Oxooctanoyl-[acyl-carrier protein] + acyl carrier protein + Carbon dioxide  (cytoplasm)
   Genes: IB211_RS10955 and IB211_RS10935
   MetaNetX MNXR81386

72. 3-oxoacyl-[acyl-carrier-protein] reductase (n-C8:0), EC 1.1.1.100
   3-Oxooctanoyl-[acyl-carrier protein] + proton + Nicotinamide adenine dinucleotide phosphate - reduced ⇌ (R)-3-Hydroxyoctanoyl-[acyl-carrier protein] + Nicotinamide adenine dinucleotide phosphate  (cytoplasm)
   Genes: IB211_RS02090 or IB211_RS01310 or IB211_RS10940 or IB211_RS06755 or IB211_RS11780
   MetaNetX MNXR68191

73. 8-methyl-nonanoyl-ACPmalonyl-[acyl-carrier-protein] C-acyltransferase (decarboxylating), EC 2.3.1.41
   8-methyl-nonanoyl-ACP + proton + Malonyl-[acyl-carrier protein] → 10-methyl-3-oxo-undecanoyl-ACP + acyl carrier protein + Carbon dioxide  (cytoplasm)
   Genes: IB211_RS10955 and IB211_RS10935
   MetaNetX MNXR47571

74. 10-methyl-3-oxo-undecanoyl-ACPNADP+ oxidoreductase, EC 1.1.1.100
   10-methyl-3-oxo-undecanoyl-ACP + proton + Nicotinamide adenine dinucleotide phosphate - reduced ⇌ 10-methyl-3-hydroxy-undecanoyl-ACP + Nicotinamide adenine dinucleotide phosphate  (cytoplasm)
   Genes: IB211_RS11780 or IB211_RS06755 or IB211_RS10940 or IB211_RS02090 or IB211_RS01310
   MetaNetX MNXR27696

75. 3-hydroxyacyl-CoA dehydratase (3-hydroxyisobutyryl-CoA), EC 4.2.1.17
   2-Methylprop-2-enoyl-CoA + Water → (S)-3-Hydroxyisobutyryl-CoA  (cytoplasm)
   Genes: IB211_RS12165 or IB211_RS12120 or IB211_RS02795 or IB211_RS04240 or IB211_RS02805 or IB211_RS06505
   MetaNetX MNXR32870

76. 3-hydroxyacyl-CoA ((R)-3-hydroxybutanoyl-CoA), EC 4.2.1.55
   (R)-3-hydroxybutanoyl-CoA(4-) ⇌ crotonoyl-CoA(4-) + Water  (cytoplasm)
   Genes: IB211_RS00730 or IB211_RS02720 or IB211_RS11795 or IB211_RS11965 or IB211_RS06860
   MetaNetX MNXR154

77. 3-hydroxyacyl-CoA dehydratase (3-hydroxybutanoyl-CoA), EC 4.2.1.17
   (S)-3-hydroxybutanoyl-CoA(4-) ⇌ crotonoyl-CoA(4-) + Water  (cytoplasm)
   Genes: IB211_RS12120 or IB211_RS12165 or IB211_RS06505 or IB211_RS02805 or IB211_RS02795 or IB211_RS04240
   MetaNetX MNXR1863

78. 2-Methylprop-2-enoyl-CoA (2-Methylbut-2-enoyl-CoA), EC 4.2.1.17
   2-methylcrotonoyl-CoA(4-) + Water ⇌ (2S,3S)-3-hydroxy-2-methylbutanoyl-CoA(4-)  (cytoplasm)
   Genes: IB211_RS02805 or IB211_RS06505 or IB211_RS04240 or IB211_RS02795 or IB211_RS12120 or IB211_RS12165
   MetaNetX MNXR1873

79. 3-hydroxyacyl-CoA dehydrogenase (2-Methylacetoacetyl-CoA), EC 1.1.1.35
   (2S,3S)-3-hydroxy-2-methylbutanoyl-CoA(4-) + Nicotinamide adenine dinucleotide ⇌ 2-methylacetoacetyl-CoA(4-) + proton + Nicotinamide adenine dinucleotide - reduced  (cytoplasm)
   Genes: unknown gene and (IB211_RS02830 or IB211_RS11415)
   MetaNetX MNXR2909

80. Fatty-Acid- Coenzyme A Ligase (Tetradecanoate), EC 6.2.1.3
   ATP + Coenzyme A + tetradecanoate (n-C14:0) → AMP + Diphosphate + Tetradecanoyl-CoA (n-C14:0CoA)  (cytoplasm)
   Genes: IB211_RS04225 or IB211_RS00500

81. C160 Fatty Acid Activation, EC 6.2.1.3
   ATP + Coenzyme A + Hexadecanoate (n-C16:0) → AMP + Palmitoyl-CoA (n-C16:0CoA) + Diphosphate  (cytoplasm)
   Genes: IB211_RS00500 or IB211_RS04225

82. Fatty-Acid- Coenzyme A Ligase (Hexadecenoate)
   ATP + Coenzyme A + Hexadecenoate (n-C16:1) ⇌ AMP + Hexadecenoyl-CoA (n-C16:1CoA) + Diphosphate  (cytoplasm)
   Genes: IB211_RS00500 or IB211_RS04225
   MetaNetX MNXR99156

83. C180 Fatty Acid Activation, EC 6.2.1.3
   ATP + Coenzyme A + octadecanoate (n-C18:0) → AMP + Diphosphate + Stearoyl-CoA (n-C18:0CoA)  (cytoplasm)
   Genes: IB211_RS00500 or IB211_RS04225

84. C181 Fatty Acid Activation, EC 6.2.1.3
   ATP + Coenzyme A + octadecenoate (n-C18:1) → AMP + Octadecenoyl-CoA (n-C18:1CoA) + Diphosphate  (cytoplasm)
   Genes: IB211_RS04225 or IB211_RS00500

85. fatty-acid--CoA ligase (ANTEISO15), EC 6.2.1.3
   ATP + Coenzyme A + Fatty acid (Anteiso-C15:0) ⇌ fa4coa,Anteiso-C15:0 CoA Anteisopentadecanoyl-CoA + AMP + Diphosphate  (cytoplasm)
   Genes: IB211_RS04225 or IB211_RS00500
   MetaNetX MNXR27602

86. fatty-acid--CoA ligase (ANTEISO17), EC 6.2.1.3
   ATP + Coenzyme A + Fatty acid (Anteiso-C17:0) ⇌ fa12coa,Anteiso-C17:0 CoA Anteisoheptadecanoyl-CoA + AMP + Diphosphate  (cytoplasm)
   Genes: IB211_RS00500 or IB211_RS04225
   MetaNetX MNXR27605

87. fatty-acid--CoA ligase (ISO14), EC 6.2.1.3
   ATP + Coenzyme A + Fatty acid (Iso-C14:0) ⇌ AMP + fa1coa,Iso-C14:0 CoA Isotetradecanoyl-CoA + Diphosphate  (cytoplasm)
   Genes: IB211_RS00500 or IB211_RS04225
   MetaNetX MNXR27601

88. fatty-acid--CoA ligase (ISO15), EC 6.2.1.3
   ATP + Coenzyme A + Fatty acid (Iso-C15:0) ⇌ AMP + fa3coa,Iso-C15:0 CoA Isopentadecanoyl-CoA + Diphosphate  (cytoplasm)
   Genes: IB211_RS04225 or IB211_RS00500
   MetaNetX MNXR27603

89. fatty-acid--CoA ligase (ISO16), EC 6.2.1.3
   ATP + Coenzyme A + Fatty acid (iso-C16:0) ⇌ AMP + fa6coa,Iso-C16:0 CoA Isohexadecanoyl-CoA + Diphosphate  (cytoplasm)
   Genes: IB211_RS00500 or IB211_RS04225
   MetaNetX MNXR27604

90. fatty-acid--CoA ligase (ISO17), EC 6.2.1.3
   ATP + Coenzyme A + Fatty acid (Iso-C17:0) ⇌ AMP + fa11coa, Iso-C17:0 CoA Isoheptadecanoyl-CoA + Diphosphate  (cytoplasm)
   Genes: IB211_RS04225 or IB211_RS00500
   MetaNetX MNXR27606

91. 3-hydroxyacyl-CoA dehydrogenase (acetoacetyl-CoA), EC 1.1.1.35
   Acetoacetyl-CoA + proton + Nicotinamide adenine dinucleotide - reduced ⇌ (S)-3-hydroxybutanoyl-CoA(4-) + Nicotinamide adenine dinucleotide  (cytoplasm)
   Genes: unknown gene and (IB211_RS02830 or IB211_RS11415)
   MetaNetX MNXR2899

92. 3-hydroxyacyl-CoA dehydrogenase (3-oxohexanoyl-CoA), EC 1.1.1.35
   3-Oxohexanoyl-CoA + proton + Nicotinamide adenine dinucleotide - reduced ⇌ (S)-3-Hydroxyhexanoyl-CoA + Nicotinamide adenine dinucleotide  (cytoplasm)
   Genes: (IB211_RS11415 or IB211_RS02830) and unknown gene
   MetaNetX MNXR2901

93. 3-hydroxyacyl-CoA dehydrogenase (3-oxooctanoyl-CoA), EC 1.1.1.35
   3-Oxooctanoyl-CoA + proton + Nicotinamide adenine dinucleotide - reduced ⇌ (S)-3-Hydroxyoctanoyl-CoA + Nicotinamide adenine dinucleotide  (cytoplasm)
   Genes: (IB211_RS02830 or IB211_RS11415) and unknown gene
   MetaNetX MNXR2902

94. 3-hydroxyacyl-CoA dehydratase (3-hydroxyoctanoyl-CoA), EC 4.2.1.17
   (S)-3-Hydroxyoctanoyl-CoA ⇌ Water + trans-Oct-2-enoyl-CoA  (cytoplasm)
   Genes: IB211_RS12165 or IB211_RS12120 or IB211_RS02795 or IB211_RS04240 or IB211_RS02805 or IB211_RS06505
   MetaNetX MNXR1867

95. 3-hydroxyacyl-CoA dehydrogenase (3-oxodecanoyl-CoA), EC 1.1.1.35
   3-Oxodecanoyl-CoA + proton + Nicotinamide adenine dinucleotide - reduced ⇌ (S)-3-Hydroxydecanoyl-CoA + Nicotinamide adenine dinucleotide  (cytoplasm)
   Genes: (IB211_RS02830 or IB211_RS11415) and unknown gene
   MetaNetX MNXR2903

96. 3-hydroxyacyl-CoA dehydratase (3-hydroxydecanoyl-CoA), EC 4.2.1.17
   (S)-3-Hydroxydecanoyl-CoA ⇌ trans-Dec-2-enoyl-CoA + Water  (cytoplasm)
   Genes: IB211_RS06505 or IB211_RS02805 or IB211_RS04240 or IB211_RS02795 or IB211_RS12120 or IB211_RS12165
   MetaNetX MNXR1868

97. 3-hydroxyacyl-CoA dehydrogenase (3-oxododecanoyl-CoA), EC 1.1.1.35
   3-Oxododecanoyl-CoA + proton + Nicotinamide adenine dinucleotide - reduced ⇌ (S)-3-Hydroxydodecanoyl-CoA + Nicotinamide adenine dinucleotide  (cytoplasm)
   Genes: (IB211_RS02830 or IB211_RS11415) and unknown gene
   MetaNetX MNXR2904

98. 3-hydroxyacyl-CoA dehydratase (3-hydroxydodecanoyl-CoA), EC 4.2.1.17
   (S)-3-Hydroxydodecanoyl-CoA ⇌ trans-Dodec-2-enoyl-CoA + Water  (cytoplasm)
   Genes: IB211_RS02795 or IB211_RS04240 or IB211_RS02805 or IB211_RS06505 or IB211_RS12165 or IB211_RS12120
   MetaNetX MNXR1869

99. 3-hydroxyacyl-CoA dehydrogenase (3-oxotetradecanoyl-CoA), EC 1.1.1.35
   3-Oxotetradecanoyl-CoA + proton + Nicotinamide adenine dinucleotide - reduced ⇌ (S)-3-Hydroxytetradecanoyl-CoA + Nicotinamide adenine dinucleotide  (cytoplasm)
   Genes: (IB211_RS02830 or IB211_RS11415) and unknown gene
   MetaNetX MNXR2905

100. 3-hydroxyacyl-CoA dehydratase (3-hydroxytetradecanoyl-CoA), EC 4.2.1.17
   (S)-3-Hydroxytetradecanoyl-CoA ⇌ Water + trans-Tetradec-2-enoyl-CoA  (cytoplasm)
   Genes: IB211_RS02805 or IB211_RS06505 or IB211_RS02795 or IB211_RS04240 or IB211_RS12120 or IB211_RS12165
   MetaNetX MNXR1870

101. 3-hydroxyacyl-CoA dehydrogenase (3-oxohexadecanoyl-CoA), EC 1.1.1.35
   3-oxopalmitoyl-CoA(4-) + proton + Nicotinamide adenine dinucleotide - reduced ⇌ (S)-3-Hydroxyhexadecanoyl-CoA + Nicotinamide adenine dinucleotide  (cytoplasm)
   Genes: unknown gene and (IB211_RS02830 or IB211_RS11415)
   MetaNetX MNXR2906

102. 3-hydroxyacyl-CoA dehydratase (3-hydroxyhexadecanoyl-CoA), EC 4.2.1.17
   (S)-3-Hydroxyhexadecanoyl-CoA ⇌ Water + trans-Hexadec-2-enoyl-CoA  (cytoplasm)
   Genes: IB211_RS04240 or IB211_RS02795 or IB211_RS06505 or IB211_RS02805 or IB211_RS12165 or IB211_RS12120
   MetaNetX MNXR1871

103. 3-hydroxyadipyl-CoA dehydrogenase (NADH), EC 1.1.1.35
   (3S)-3-Hydroxyadipyl-CoA + Nicotinamide adenine dinucleotide → proton + Nicotinamide adenine dinucleotide - reduced + 3-Oxoadipyl-CoA  (cytoplasm)
   Genes: unknown gene and (IB211_RS11415 or IB211_RS02830)
   MetaNetX MNXR60328

104. beta-ketoacyl-ACP synthase, EC 2.3.1.41
   Acetyl-ACP + proton + Malonyl-[acyl-carrier protein] → acyl carrier protein + Acetoacetyl-ACP + Carbon dioxide  (cytoplasm)
   Genes: IB211_RS10935 and IB211_RS10955
   MetaNetX MNXR83172

105. 3-oxoacyl-[acyl-carrier-protein] reductase (n-C4:0), EC 1.1.1.100
   Acetoacetyl-ACP + proton + Nicotinamide adenine dinucleotide phosphate - reduced ⇌ (3R)-3-Hydroxyacyl-[acyl-carrier protein] + Nicotinamide adenine dinucleotide phosphate  (cytoplasm)
   Genes: IB211_RS11780 or IB211_RS06755 or IB211_RS10940 or IB211_RS02090 or IB211_RS01310
   MetaNetX MNXR74285

Genes: IB211_RS10940, IB211_RS11780, IB211_RS06755, IB211_RS01310, IB211_RS02090, IB211_RS10935, IB211_RS10955, IB211_RS12120, IB211_RS12165, IB211_RS06505, IB211_RS02805, IB211_RS02795, IB211_RS04240, IB211_RS00730, IB211_RS02720, IB211_RS11795, IB211_RS11965, IB211_RS06860, IB211_RS04225, IB211_RS00500, IB211_RS02830, IB211_RS11415